# Predicted complex CCNA1-CCNA2-CCNB1-CCNB2 and others
Organism: Homo sapiens
Complex Portal accession: CPX-10673

Components:
- SIVA1 (Apoptosis regulatory protein Siva, UniProt O15304)
- GMNN (Geminin, UniProt O75496)
- CDK14 (Cyclin-dependent kinase 14, UniProt O94921)
- CCNB2 (G2/mitotic-specific cyclin-B2, UniProt O95067)
- CCNE2 (G1/S-specific cyclin-E2, UniProt O96020)
- CDK1 (Cyclin-dependent kinase 1, UniProt P06493)
- FGR (Tyrosine-protein kinase Fgr, UniProt P09769)
- TRIM49 (Tripartite motif-containing protein 49, UniProt P0CI25)
- CDK4 (Cyclin-dependent kinase 4, UniProt P11802)
- PCNA (DNA sliding clamp PCNA, UniProt P12004)
- CCNB1 (G2/mitotic-specific cyclin-B1, UniProt P14635)
- CCNA2 (Cyclin-A2, UniProt P20248)
- CCNO (Cyclin-O, UniProt P22674)
- CCND1 (G1/S-specific cyclin-D1, UniProt P24385)
- CCNE1 (G1/S-specific cyclin-E1, UniProt P24864)
- CDK2 (Cyclin-dependent kinase 2, UniProt P24941)
- RBL1 (Retinoblastoma-like protein 1, UniProt P28749)
- CCND2 (G1/S-specific cyclin-D2, UniProt P30279)
- CCND3 (G1/S-specific cyclin-D3, UniProt P30281)
- CKS2 (Cyclin-dependent kinases regulatory subunit 2, UniProt P33552)
- CDKN1A (Cyclin-dependent kinase inhibitor 1, UniProt P38936)
- CDKN2B (Cyclin-dependent kinase 4 inhibitor B, UniProt P42772)
- CDKN2C (Cyclin-dependent kinase 4 inhibitor C, UniProt P42773)
- CDKN1B (Cyclin-dependent kinase inhibitor 1B, UniProt P46527)
- CDKN1C (Cyclin-dependent kinase inhibitor 1C, UniProt P49918)
- CCNH (Cyclin-H, UniProt P51946)
- CDKN2D (Cyclin-dependent kinase 4 inhibitor D, UniProt P55273)
- CKS1B (Cyclin-dependent kinases regulatory subunit 1, UniProt P61024)
- CCNA1 (Cyclin-A1, UniProt P78396)
- CDK3 (Cyclin-dependent kinase 3, UniProt Q00526)
- CDK6 (Cyclin-dependent kinase 6, UniProt Q00534)
- CDK5 (Cyclin-dependent kinase 5, UniProt Q00535)
- RBL2 (Retinoblastoma-like protein 2, UniProt Q08999)
- EP300 (Histone acetyltransferase p300, UniProt Q09472)
- SKP2 (S-phase kinase-associated protein 2, UniProt Q13309)
- CCNI (Cyclin-I, UniProt Q14094)
- E2F5 (Transcription factor E2F5, UniProt Q15329)
- SPDYC (Speedy protein C, UniProt Q5MJ68)
- OGFRL1 (Opioid growth factor receptor-like protein 1, UniProt Q5TC84)
- MIDEAS (Mitotic deacetylase-associated SANT domain protein, UniProt Q6PJG2)
- CDKN2A (Tumor suppressor ARF, UniProt Q8N726)
- CCNB3 (G2/mitotic-specific cyclin-B3, UniProt Q8WWL7)
- CREBBP (Histone lysine acetyltransferase CREBBP, UniProt Q92793)
- SCAPER (S phase cyclin A-associated protein in the endoplasmic reticulum, UniProt Q9BY12)
- CDT1 (DNA replication factor Cdt1, UniProt Q9H211)

hu.MAP: huMAP3_14722.1
Evidence: machine learning method evidence used in automatic assertion (ECO:0008004)